Oxidative phosphorylation in Microbotryum lychnidis-dioicae p1A1 Lamole

Class: Energy metabolism. Proteins placed by automatic annotation (unreviewed entries).

Member: cytochrome-c oxidase (EC 7.1.1.9). Genes: MVLG_05903 (U5HFM7)
  4 Fe(II)-[cytochrome c] + O2 + 8 H(+)(in) = 4 Fe(III)-[cytochrome c] + 2 H2O + 4 H(+)(out) [RHEA:11436]
Other members. Genes: MVLG_02286 (U5H4P8), MVLG_03755 (U5H961)
